formate oxidation to CO2

Organism: Rhodobacter sphaeroides 2.4.1
Source: GCF_000012905Cyc 28.1 (computationally predicted pathway/genome database)

Reactions in order:
1. formate + NAD+ => CO2 + NADH (EC 1.17.1.9; 1.2.1.2-RXN)
   enzyme: Molybdopterin-containing oxidoreductase, putative formate dehydrogenase, encoded by RSP_1821
   enzyme: formate dehydrogenase, encoded by fdsD (RSP_1082) + fdsA (RSP_1080) + fdsB (RSP_1079) + fdsG (RSP_1078)

Genes (5): RSP_1821, fdsD, fdsA, fdsB, fdsG

Identifier: PWY-1881
Pathway class: C1 Compound Utilization and Assimilation; Chemoautotrophic Energy Metabolism
Evidence: computational
